RNA polymerase in Enterocloster bolteae ATCC BAA-613

Genome GCF_002234575.2 (Clostridia); 9 of 16 orthologous groups present.

- RpoA, DNA-directed RNA polymerase, alpha subunit/40 kD subunit (COG0202): CGC65_RS25980 (WP_002566486.1, 320 aa)
- RpoB, DNA-directed RNA polymerase, beta subunit/140 kD subunit (COG0085): CGC65_RS03905 (WP_038282248.1, 1294 aa)
- RpoC, DNA-directed RNA polymerase, beta' subunit/160 kD subunit (COG0086): CGC65_RS03910 (WP_002568231.1, 1237 aa)
- RpoD, DNA-directed RNA polymerase, sigma subunit (sigma70/sigma32) (COG0568): CGC65_RS09265 (WP_002565707.1, 292 aa), CGC65_RS12745 (WP_007036190.1, 199 aa), CGC65_RS17645 (WP_002564703.1, 374 aa), CGC65_RS18025 (WP_002564777.1, 406 aa), CGC65_RS18065 (WP_002564785.1, 381 aa)
- RpoE, DNA-directed RNA polymerase specialized sigma subunit, sigma24 family (COG1595): CGC65_RS00970 (WP_039897531.1, 150 aa), CGC65_RS01645 (WP_002566359.1, 183 aa), CGC65_RS02530 (WP_038286774.1, 139 aa), CGC65_RS03335 (WP_002568348.1, 159 aa), CGC65_RS10395 (WP_002569452.1, 183 aa), CGC65_RS11130 (WP_002566948.1, 188 aa), CGC65_RS13685 (WP_002567445.1, 137 aa), CGC65_RS14295 (WP_002567568.1, 164 aa), CGC65_RS19170 (WP_002565005.1, 163 aa), CGC65_RS21865 (WP_009255547.1, 143 aa), CGC65_RS26415 (WP_002566573.1, 134 aa), CGC65_RS27495 (WP_002566781.1, 266 aa), CGC65_RS28160 (WP_002566907.1, 188 aa), CGC65_RS29460 (WP_038282370.1, 139 aa), CGC65_RS29870 (WP_002569197.1, 157 aa)
- RpoN, DNA-directed RNA polymerase specialized sigma subunit, sigma54 homolog (COG1508): CGC65_RS27990 (WP_002566881.1, 461 aa)
- RpoZ, DNA-directed RNA polymerase, subunit K/omega (COG1758): CGC65_RS14040 (WP_002567515.1, 87 aa)
- FliA, DNA-directed RNA polymerase specialized sigma subunit (COG1191): CGC65_RS01060 (WP_227129227.1, 185 aa), CGC65_RS02065 (WP_002566278.1, 258 aa), CGC65_RS07850 (WP_002569955.1, 167 aa), CGC65_RS19355 (WP_002565041.1, 244 aa), CGC65_RS29880 (WP_002569199.1, 169 aa)
- RPC10, DNA-directed RNA polymerase, subunit RPC12/RpoP, contains C4-type Zn-finger (COG1996): CGC65_RS31520 (WP_002568335.1, 659 aa)
Not found in this genome: RpoE (COG3343), RpoEps (COG5503), RpoF (COG1460), RPB5 (COG2012), RPB7 (COG1095), RPB9 (COG1594), RPB11 (COG1761)
